Protein modification > phosphorylation > protein serine/threonine phosphatase superfamily > PPM/PP2C Mn/Mg-dependent phosphatase families
Coffea canephora, MapMan bin assignment (PLAZA 5.0)

Identifier: 18.4.25.2
Parent bin: Protein modification > phosphorylation > protein serine/threonine phosphatase superfamily
Child terms with annotated genes: Protein modification > phosphorylation > protein serine/threonine phosphatase superfamily > PPM/PP2C Mn/Mg-dependent phosphatase families > clade A phosphatase (6); Protein modification > phosphorylation > protein serine/threonine phosphatase superfamily > PPM/PP2C Mn/Mg-dependent phosphatase families > clade J phosphatase (2); Protein modification > phosphorylation > protein serine/threonine phosphatase superfamily > PPM/PP2C Mn/Mg-dependent phosphatase families > clade B phosphatase (4); Protein modification > phosphorylation > protein serine/threonine phosphatase superfamily > PPM/PP2C Mn/Mg-dependent phosphatase families > clade C phosphatase (4); Protein modification > phosphorylation > protein serine/threonine phosphatase superfamily > PPM/PP2C Mn/Mg-dependent phosphatase families > clade D phosphatase (7); Protein modification > phosphorylation > protein serine/threonine phosphatase superfamily > PPM/PP2C Mn/Mg-dependent phosphatase families > clade E phosphatase (7); Protein modification > phosphorylation > protein serine/threonine phosphatase superfamily > PPM/PP2C Mn/Mg-dependent phosphatase families > clade F phosphatase (8); Protein modification > phosphorylation > protein serine/threonine phosphatase superfamily > PPM/PP2C Mn/Mg-dependent phosphatase families > clade G phosphatase (DBP) (5); Protein modification > phosphorylation > protein serine/threonine phosphatase superfamily > PPM/PP2C Mn/Mg-dependent phosphatase families > clade H phosphatase (3); Protein modification > phosphorylation > protein serine/threonine phosphatase superfamily > PPM/PP2C Mn/Mg-dependent phosphatase families > clade I phosphatase (2)

Protein modification > phosphorylation > protein serine/threonine phosphatase superfamily > PPM/PP2C Mn/Mg-dependent phosphatase families > clade A phosphatase (6):
- Cc01_g13400
- Cc08_g11010
- Cc08_g16010
- Cc04_g01620
- Cc02_g07430
- Cc06_g11740

Protein modification > phosphorylation > protein serine/threonine phosphatase superfamily > PPM/PP2C Mn/Mg-dependent phosphatase families > clade J phosphatase (2):
Cc01_g19040, Cc01_g19030

Protein modification > phosphorylation > protein serine/threonine phosphatase superfamily > PPM/PP2C Mn/Mg-dependent phosphatase families > clade B phosphatase (4):
Cc01_g14430 Cc02_g06260 Cc10_g08590 Cc11_g15860

Protein modification > phosphorylation > protein serine/threonine phosphatase superfamily > PPM/PP2C Mn/Mg-dependent phosphatase families > clade C phosphatase (4):
Cc03_g02000, Cc06_g02670, Cc08_g02410, Cc01_g12800

Protein modification > phosphorylation > protein serine/threonine phosphatase superfamily > PPM/PP2C Mn/Mg-dependent phosphatase families > clade D phosphatase (7):
Cc06_g03340, Cc07_g06730, Cc02_g19590, Cc09_g10240, Cc06_g15880, Cc09_g02270, Cc07_g11270

Protein modification > phosphorylation > protein serine/threonine phosphatase superfamily > PPM/PP2C Mn/Mg-dependent phosphatase families > clade E phosphatase (7):
Cc00_g13860, Cc02_g34520, Cc03_g01410, Cc05_g06740, Cc05_g15860, Cc08_g10360, Cc09_g03740

Protein modification > phosphorylation > protein serine/threonine phosphatase superfamily > PPM/PP2C Mn/Mg-dependent phosphatase families > clade F phosphatase (8):
- Cc00_g02680
- Cc02_g01770
- Cc02_g21490
- Cc05_g07540
- Cc05_g11840
- Cc06_g23470
- Cc10_g07140
- Cc10_g13200

Protein modification > phosphorylation > protein serine/threonine phosphatase superfamily > PPM/PP2C Mn/Mg-dependent phosphatase families > clade G phosphatase (DBP) (5):
Cc06_g07500, Cc10_g00470, Cc11_g01410, Cc03_g00420, Cc07_g11960

Protein modification > phosphorylation > protein serine/threonine phosphatase superfamily > PPM/PP2C Mn/Mg-dependent phosphatase families > clade H phosphatase (3):
Cc02_g34560, Cc10_g04270, Cc11_g09770

Protein modification > phosphorylation > protein serine/threonine phosphatase superfamily > PPM/PP2C Mn/Mg-dependent phosphatase families > clade I phosphatase (2):
Cc04_g05220 Cc08_g07230
